L-methionine biosynthesis via salvage pathway in Caballeronia terrestris

Class: Amino-acid biosynthesis. Proteins placed by automatic annotation (unreviewed entries).

Other members. Genes: AWB67_01492 (A0A158H611)
